One subsystem of EMBL GEMs Halanaerobium salsuginis ATCC 51327, a genome-scale metabolic model of Halanaerobium salsuginis ATCC 51327: 10 reactions and 13 genes.
The model file names no subsystems; reactions are grouped by the subsystem or pathway that their identifiers have in BiGG, VMH, KEGG or MetaCyc, so a group may be only a fragment of its pathway.

reaction | equation | compartment | EC | gene rule | PMID
6-phosphogluconate dehydratase | 6-Phospho-D-gluconate => 2-Dehydro-3-deoxy-D-gluconate 6-phosphate + H2O | cytosol | 4.2.1.12 | WP_089861047.1 | -
2-dehydro-3-deoxy-phosphogluconate aldolase | 2-Dehydro-3-deoxy-D-gluconate 6-phosphate => Glyceraldehyde 3-phosphate + Pyruvate | cytosol | 4.1.2.55 | WP_089859956.1 or WP_089862431.1 | -
Transketolase | Alpha-D-Ribose 5-phosphate + D-Xylulose 5-phosphate <=> Glyceraldehyde 3-phosphate + Sedoheptulose 7-phosphate | cytosol | 2.2.1.1 | WP_089860882.1 | -
Transketolase | D-Erythrose 4-phosphate + D-Xylulose 5-phosphate <=> D-Fructose 6-phosphate + Glyceraldehyde 3-phosphate | cytosol | 2.2.1.1 | WP_089860882.1 | -
Phosphofructokinase (s7p) | ATP + Sedoheptulose 7-phosphate => ADP + H+ + Sedoheptulose 1,7-bisphosphate | cytosol | 2.7.1.11 | WP_089860694.1 | -
Sedoheptulose 1,7-bisphosphate D-glyceraldehyde-3-phosphate-lyase | Sedoheptulose 1,7-bisphosphate <=> Dihydroxyacetone phosphate + D-Erythrose 4-phosphate | cytosol | 4.1.2.13 | WP_089858732.1 or WP_089862515.1 or WP_089862529.1 | -
Glucose 6-phosphate dehydrogenase | D-Glucose 6-phosphate + NADP+ <=> 6-phospho-D-glucono-1,5-lactone + H+ + NADPH | cytosol | 1.1.1.49 | WP_089862232.1 | -
Phosphogluconate dehydrogenase | 6-Phospho-D-gluconate + NADP+ => CO2 + NADPH + D-Ribulose 5-phosphate | cytosol | 1.1.1.44 | WP_089862234.1 | -
Ribulose 5-phosphate 3-epimerase | D-Ribulose 5-phosphate <=> D-Xylulose 5-phosphate | cytosol | 5.1.3.1 | WP_089859928.1 | -
Ribose-5-phosphate isomerase | Alpha-D-Ribose 5-phosphate <=> D-Ribulose 5-phosphate | cytosol | 5.3.1.6 | WP_089861159.1 or WP_089862862.1 | -

Genes: WP_089859956.1, WP_089862431.1, WP_089861047.1, WP_089858732.1, WP_089862515.1, WP_089862529.1, WP_089862232.1, WP_089862234.1, WP_089860694.1, WP_089859928.1, WP_089861159.1, WP_089862862.1, WP_089860882.1

Subsystem: Pentose phosphate pathway